# Porphyrin metabolism - Brassica oleracea (wild cabbage)
KEGG pathway boe00860
Organism: Brassica oleracea (wild cabbage) (Eukaryotes > Plants > Eudicots > Mustard family)
The steps and any description are KEGG's general ones. This genome's genes are matched to them by orthology.
Class: Metabolism > Metabolism of cofactors and vitamins

Porphyrins are a group of chemical compounds with the backbone ring structure consisting of four linked pyrrole units. Metal complexes of porphyrins, as well as those of corrinoids with the one-carbon shorter ring structure, play important biological roles. They include iron-containing heme, magnesium-containing chlorophyll, nickel-containing coenzyme F430 and cobalt-containing cobamide (such as vitamin B12 coenzyme) as shown in this map.

## Heme biosynthesis, plants and bacteria, glutamate => heme (module M00121, complete in this genome)
Step 1: L-Glutamate => L-Glutamyl-tRNA(Glu). tRNA(Glu) + L-Glutamate + ATP <=> L-Glutamyl-tRNA(Glu) + Diphosphate + AMP (R05578, EC 6.1.1.17). Catalysed by glutamyl-tRNA synthetase: 106300111, 106315478, 106327399, 106336377.
Step 2: L-Glutamyl-tRNA(Glu) => (S)-4-Amino-5-oxopentanoate. L-Glutamyl-tRNA(Glu) + NADPH + H+ <=> (S)-4-Amino-5-oxopentanoate + tRNA(Glu) + NADP+ (R04109, EC 1.2.1.70). Catalysed by glutamyl-tRNA reductase: 106293035, 106312231, 106312499, 106318485.
Step 3: (S)-4-Amino-5-oxopentanoate => 5-Aminolevulinate. 5-Aminolevulinate <=> (S)-4-Amino-5-oxopentanoate (R02272, EC 5.4.3.8). Catalysed by glutamate-1-semialdehyde 2,1-aminomutase: 106318931, 106335952.
Step 4: 5-Aminolevulinate => Porphobilinogen. 2 5-Aminolevulinate <=> Porphobilinogen + 2 H2O (R00036, EC 4.2.1.24). Catalysed by porphobilinogen synthase: 106296266, 106299248.
Step 5: Porphobilinogen => Hydroxymethylbilane. 4 Porphobilinogen + H2O <=> Hydroxymethylbilane + 4 Ammonia (R00084, EC 2.5.1.61). Catalysed by hydroxymethylbilane synthase: 106319151, 106327858, 106328867.
Step 6: Hydroxymethylbilane => Uroporphyrinogen III. Hydroxymethylbilane <=> Uroporphyrinogen III + H2O (R03165, EC 4.2.1.75). Catalysed by uroporphyrinogen-III synthase: 106312395.
Step 7: Uroporphyrinogen III => Coproporphyrinogen III. Reaction R03197. No gene is listed for this step.
Step 8: Coproporphyrinogen III => Protoporphyrinogen IX. Coproporphyrinogen III + Oxygen <=> Protoporphyrinogen IX + 2 CO2 + 2 H2O (R03220, EC 1.3.3.3). Catalysed by coproporphyrinogen III oxidase: 106307936, 106343161.
Step 9: Protoporphyrinogen IX => Protoporphyrin. Protoporphyrinogen IX + 3 Oxygen <=> Protoporphyrin + 3 Hydrogen peroxide (R03222, EC 1.3.3.4). Catalysed by protoporphyrinogen/coproporphyrinogen III oxidase: 106295645, 106318185.
Step 10: Protoporphyrin => Heme. Reaction R00310. No gene is listed for this step.

## Siroheme biosynthesis, glutamyl-tRNA => siroheme (module M00846, partly present)
Step 1: L-Glutamyl-tRNA(Glu) => (S)-4-Amino-5-oxopentanoate. Reaction R04109 (106293035, 106312231, 106312499, 106318485), as in step 2 of module M00121.
Step 2: (S)-4-Amino-5-oxopentanoate => 5-Aminolevulinate. Reaction R02272 (106318931, 106335952), as in step 3 of module M00121.
Step 3: 5-Aminolevulinate => Porphobilinogen. Reaction R00036 (106296266, 106299248), as in step 4 of module M00121.
Step 4: Porphobilinogen => Hydroxymethylbilane. Reaction R00084 (106319151, 106327858, 106328867), as in step 5 of module M00121.
Step 5: Hydroxymethylbilane => Uroporphyrinogen III. Reaction R03165 (106312395), as in step 6 of module M00121.
Step 6: Uroporphyrinogen III => Precorrin 2. 2 S-Adenosyl-L-methionine + Uroporphyrinogen III <=> 2 S-Adenosyl-L-homocysteine + Precorrin 2 (R03194, EC 2.1.1.107). Catalysed by uroporphyrin-III C-methyltransferase: 106337024.
Step 7: Precorrin 2 => Sirohydrochlorin. Reaction R03947. No gene is listed for this step.
Step 8: Sirohydrochlorin => Siroheme. Siroheme + 2 H+ <=> Fe2+ + Sirohydrochlorin (R02864, EC 4.99.1.4). Catalysed by sirohydrochlorin ferrochelatase: 106328307.

## Further reactions
- Coproporphyrinogen III => Coproporphyrin III. Coproporphyrinogen III + 3 Oxygen <=> Coproporphyrin III + 3 Hydrogen peroxide (R04178, EC 1.3.3.15). Catalysed by protoporphyrinogen/coproporphyrinogen III oxidase: 106295645, 106318185.
- Protoporphyrin => Magnesium protoporphyrin. ATP + Protoporphyrin + Magnesium cation + H2O <=> ADP + Orthophosphate + Magnesium protoporphyrin + 2 H+ (R03877, EC 6.6.1.1). Catalysed by magnesium chelatase subunit H: 106334373; magnesium chelatase subunit D: 106294567; magnesium chelatase subunit I: 106305162, 106306835, 106326893.
- Magnesium protoporphyrin => Magnesium protoporphyrin monomethyl ester. S-Adenosyl-L-methionine + Magnesium protoporphyrin <=> S-Adenosyl-L-homocysteine + Magnesium protoporphyrin monomethyl ester (R04237, EC 2.1.1.11). Catalysed by magnesium-protoporphyrin O-methyltransferase: 106305850, 106307238.
- Magnesium protoporphyrin monomethyl ester => 13(1)-Hydroxy-magnesium-protoporphyrin IX 13-monomethyl ester. Magnesium protoporphyrin monomethyl ester + NADPH + H+ + Oxygen <=> 13(1)-Hydroxy-magnesium-protoporphyrin IX 13-monomethyl ester + NADP+ + H2O (R06265, EC 1.14.13.81). Catalysed by magnesium-protoporphyrin IX monomethyl ester (oxidative) cyclase: 106299791, 106312794.
- 13(1)-Hydroxy-magnesium-protoporphyrin IX 13-monomethyl ester => 13(1)-Oxo-magnesium-protoporphyrin IX 13-monomethyl ester. 13(1)-Hydroxy-magnesium-protoporphyrin IX 13-monomethyl ester + NADPH + H+ + Oxygen <=> 13(1)-Oxo-magnesium-protoporphyrin IX 13-monomethyl ester + NADP+ + 2 H2O (R06266, EC 1.14.13.81). Catalysed by magnesium-protoporphyrin IX monomethyl ester (oxidative) cyclase: 106299791, 106312794.
- 13(1)-Oxo-magnesium-protoporphyrin IX 13-monomethyl ester => Divinylprotochlorophyllide. 13(1)-Oxo-magnesium-protoporphyrin IX 13-monomethyl ester + NADPH + H+ + Oxygen <=> Divinylprotochlorophyllide + NADP+ + 2 H2O (R06267, EC 1.14.13.81). Catalysed by magnesium-protoporphyrin IX monomethyl ester (oxidative) cyclase: 106299791, 106312794.
- Protochlorophyllide => Chlorophyllide. Chlorophyllide + NADP+ <=> Protochlorophyllide + NADPH + H+ (R03845, EC 1.3.1.33). Catalysed by protochlorophyllide reductase: 106296026, 106306411, 106307221, 106308201, 106317013.
- Chlorophyllide => Chlorophyll a. Chlorophyllide + Phytyl diphosphate <=> Chlorophyll a + Diphosphate (R06284, EC 2.5.1.62). Catalysed by chlorophyll/bacteriochlorophyll a synthase: 106311688, 106315573.
- Chlorophyll a => Chlorophyllide. Chlorophyll a + H2O <=> Chlorophyllide + Phytol (R05618, EC 3.1.1.14). Catalysed by chlorophyllase: 106313945, 106323049, 106344030.
- Chlorophyllide => 7(1)-Hydroxychlorophyllide a. Chlorophyllide + Oxygen + NADPH + H+ <=> 7(1)-Hydroxychlorophyllide a + H2O + NADP+ (R08203, EC 1.14.13.122). Catalysed by chlorophyllide a oxygenase: 106300459, 106312441.
- 7(1)-Hydroxychlorophyllide a => Chlorophyllide b. 7(1)-Hydroxychlorophyllide a + Oxygen + NADPH + H+ <=> Chlorophyllide b + 2 H2O + NADP+ (R08204, EC 1.14.13.122). Catalysed by chlorophyllide a oxygenase: 106300459, 106312441.
- Chlorophyllide b => 7(1)-Hydroxychlorophyllide a. 7(1)-Hydroxychlorophyllide a + NAD+ <=> Chlorophyllide b + NADH + H+ (R08914, EC 1.1.1.294). Catalysed by chlorophyll(ide) b reductase: 106307162, 106332965, 106341846.
- Chlorophyllide => Pheophorbide a. Chlorophyllide + 2 H+ <=> Pheophorbide a + Magnesium cation (R09033, EC 4.99.1.10). Catalysed by magnesium dechelatase: 106296745, 106306852, 106311628, 106325928, 106332354, 106332703.
- Pheophorbide a => Red chlorophyll catabolite. Pheophorbide a + 2 Reduced ferredoxin + 2 H+ + Oxygen <=> Red chlorophyll catabolite + 2 Oxidized ferredoxin (R08921, EC 1.14.15.17). Catalysed by pheophorbide a oxygenase: 106314152.
- Red chlorophyll catabolite => Primary fluorescent chlorophyll catabolite. Primary fluorescent chlorophyll catabolite + 2 Oxidized ferredoxin <=> Red chlorophyll catabolite + 2 Reduced ferredoxin + 2 H+ (R09032, EC 1.3.7.12). Catalysed by red chlorophyll catabolite reductase: 106325027.
- Pheophorbide a => Pyropheophorbide a. Pheophorbide a + H2O <=> Pyropheophorbide a + Methanol + CO2 (R08974, EC 3.1.1.82). Catalysed by pheophorbidase: 106304188, 106311503, 106342417.
- Bacteriochlorophyllide b => Geranylgeranyl bacteriochlorophyllide b. Bacteriochlorophyllide b + Geranylgeranyl diphosphate <=> Geranylgeranyl bacteriochlorophyllide b + Diphosphate (R11517, EC 2.5.1.133). Catalysed by chlorophyll/bacteriochlorophyll a synthase: 106311688, 106315573.
- Geranylgeranyl bacteriochlorophyllide b => Bacteriochlorophyll b. Geranylgeranyl bacteriochlorophyllide b + 3 NADPH + 3 H+ <=> Bacteriochlorophyll b + 3 NADP+ (R11518, EC 1.3.1.111). Catalysed by geranylgeranyl diphosphate/geranylgeranyl-bacteriochlorophyllide a reductase: 106300254, 106327384.
- Bacteriochlorophyllide a => Geranylgeranyl bacteriochlorophyllide a. Geranylgeranyl diphosphate + Bacteriochlorophyllide a <=> Geranylgeranyl bacteriochlorophyllide a + Diphosphate (R11514, EC 2.5.1.133). Catalysed by chlorophyll/bacteriochlorophyll a synthase: 106311688, 106315573.
- Geranylgeranyl bacteriochlorophyllide a => Bacteriochlorophyll a. Bacteriochlorophyll a + 3 NADP+ <=> Geranylgeranyl bacteriochlorophyllide a + 3 NADPH + 3 H+ (R11226, EC 1.3.1.111). Catalysed by geranylgeranyl diphosphate/geranylgeranyl-bacteriochlorophyllide a reductase: 106300254, 106327384.
- Chlorophyllide b => 7(1)-Hydroxychlorophyllide a. 7(1)-Hydroxychlorophyllide a + NADP+ <=> Chlorophyllide b + NADPH + H+ (R08915, EC 1.1.1.294). Catalysed by chlorophyll(ide) b reductase: 106307162, 106332965, 106341846.
- Chlorophyllide b => Chlorophyll b. Chlorophyllide b + Phytyl diphosphate <=> Chlorophyll b + Diphosphate (R09067, EC 2.5.1.62). Catalysed by chlorophyll/bacteriochlorophyll a synthase: 106311688, 106315573.
- Chlorophyll b => Chlorophyllide b. Chlorophyll b + H2O <=> Chlorophyllide b + Phytol (R09068, EC 3.1.1.14). Catalysed by chlorophyllase: 106313945, 106323049, 106344030.
- Chlorophyll b => 7(1)-Hydroxychlorophyll a. 7(1)-Hydroxychlorophyll a + NAD+ <=> Chlorophyll b + NADH + H+ (R09069, EC 1.1.1.294). Catalysed by chlorophyll(ide) b reductase: 106307162, 106332965, 106341846.
- 7(1)-Hydroxychlorophyll a => Chlorophyll a. 7(1)-Hydroxychlorophyll a + 2 Reduced ferredoxin + 2 H+ <=> Chlorophyll a + 2 Oxidized ferredoxin + H2O (R09071, EC 1.17.7.2). Catalysed by 7-hydroxymethyl chlorophyll a reductase: 106294953.
- Chlorophyll a => Pheophytin a. Chlorophyll a + 2 H+ <=> Pheophytin a + Magnesium cation (R08584, EC 4.99.1.10). Catalysed by magnesium dechelatase: 106296745, 106306852, 106311628, 106325928, 106332354, 106332703.
- Chlorophyll b => 7(1)-Hydroxychlorophyll a. 7(1)-Hydroxychlorophyll a + NADP+ <=> Chlorophyll b + NADPH + H+ (R09070, EC 1.1.1.294). Catalysed by chlorophyll(ide) b reductase: 106307162, 106332965, 106341846.
- Divinylprotochlorophyllide => Divinyl chlorophyllide a. Divinyl chlorophyllide a + NADP+ <=> Divinylprotochlorophyllide + NADPH + H+ (R06286, EC 1.3.1.33). Catalysed by protochlorophyllide reductase: 106296026, 106306411, 106307221, 106308201, 106317013.
- Divinyl chlorophyllide a => Chlorophyllide. Divinyl chlorophyllide a + NADPH + H+ <=> Chlorophyllide + NADP+ (R06272, EC 1.3.1.75). Catalysed by divinyl chlorophyllide a 8-vinyl-reductase: 106318279.
- Divinylprotochlorophyllide => Protochlorophyllide. Divinylprotochlorophyllide + NADPH + H+ <=> Protochlorophyllide + NADP+ (R06896, EC 1.3.1.75). Catalysed by divinyl chlorophyllide a 8-vinyl-reductase: 106318279.
- Fe2+ => Fe3+. Oxygen + 4 Fe2+ + 4 H+ <=> 4 Fe3+ + 2 H2O (R00078, EC 1.16.3.1). Catalysed by ferritin heavy chain: 106293322, 106296929, 106312483, 106334800, 106341274, 106342272; frataxin: 106315452, 106334514.
- Biliverdin => (3Z)-Phytochromobilin. (3Z)-Phytochromobilin + 2 Oxidized ferredoxin <=> Biliverdin + 2 Reduced ferredoxin (R03678, EC 1.3.7.4). Catalysed by phytochromobilin:ferredoxin oxidoreductase: 106295900, 106331861.
- Heme => Heme O. Heme + H2O + trans,trans-Farnesyl diphosphate <=> Heme O + Diphosphate (R07411, EC 2.5.1.141). Catalysed by heme o synthase: 106340019, 106342329.
- Heme O => Heme A. Heme O + H2O + 2 Acceptor <=> Heme A + 2 Reduced acceptor (R07412, EC 1.17.99.9). Catalysed by heme a synthase: 106314973, 106316407.
- Heme => Biliverdin + Fe2+. Heme + 6 Reduced ferredoxin + 3 Oxygen + 6 H+ <=> Biliverdin + Fe2+ + CO + 6 Oxidized ferredoxin + 3 H2O (R11579, EC 1.14.15.20). Catalysed by heme oxygenase (biliverdin-producing, ferredoxin): 106295105, 106301427, 106316701.

## Modules complete in this genome
- Heme biosynthesis, plants and bacteria, glutamate => heme (M00121)
